# Cell cycle organisation > mitosis and meiosis > meiotic recombination > meiotic crossover > RTR Holliday junction dissolution complex

Organism: Oryza alta
Source: MapMan bin assignment (PLAZA 5.0)

Cell cycle organisation > mitosis and meiosis > meiotic recombination > meiotic crossover > RTR Holliday junction dissolution complex > helicase component RecQ4A (2):
GWHGAZTO029664, GWHGAZTO079339

Cell cycle organisation > mitosis and meiosis > meiotic recombination > meiotic crossover > RTR Holliday junction dissolution complex > topoisomerase component TOP3-alpha (2):
GWHGAZTO022278, GWHGAZTO000646

Cell cycle organisation > mitosis and meiosis > meiotic recombination > meiotic crossover > RTR Holliday junction dissolution complex > non-catalytic component RMI1 (2):
- GWHGAZTO029257
- GWHGAZTO078945

Cell cycle organisation > mitosis and meiosis > meiotic recombination > meiotic crossover > RTR Holliday junction dissolution complex > non-catalytic accessory component RMI2 (2):
- GWHGAZTO026026
- GWHGAZTO075973

Identifier: 13.3.5.5.3
Parent bin: Cell cycle organisation > mitosis and meiosis > meiotic recombination > meiotic crossover
Child terms with annotated genes: Cell cycle organisation > mitosis and meiosis > meiotic recombination > meiotic crossover > RTR Holliday junction dissolution complex > helicase component RecQ4A (2); Cell cycle organisation > mitosis and meiosis > meiotic recombination > meiotic crossover > RTR Holliday junction dissolution complex > topoisomerase component TOP3-alpha (2); Cell cycle organisation > mitosis and meiosis > meiotic recombination > meiotic crossover > RTR Holliday junction dissolution complex > non-catalytic component RMI1 (2); Cell cycle organisation > mitosis and meiosis > meiotic recombination > meiotic crossover > RTR Holliday junction dissolution complex > non-catalytic accessory component RMI2 (2)
